UDP-N-acetyl-alpha-D-glucosamine biosynthesis in Acinetobacter venetianus RAG-1 = CIP 110063

Class: Nucleotide-sugar biosynthesis. Proteins placed by automatic annotation (unreviewed entries).

Sub-pathway: UDP-N-acetyl-alpha-D-glucosamine from N-acetyl-alpha-D-glucosamine 1-phosphate
Step 1 of 1: UDP-N-acetylglucosamine diphosphorylase (EC 2.7.7.23); glucosamine-1-phosphate N-acetyltransferase (EC 2.3.1.157). Genes: glmU (F959_01053, N8ZWW8)
  N-acetyl-alpha-D-glucosamine 1-phosphate + UTP + H(+) = UDP-N-acetyl-alpha-D-glucosamine + diphosphate [RHEA:13509]
  alpha-D-glucosamine 1-phosphate + acetyl-CoA = N-acetyl-alpha-D-glucosamine 1-phosphate + CoA + H(+) [RHEA:13725]
